Oxidative phosphorylation in Kribbella sandramycini

Class: Energy metabolism. Proteins placed by automatic annotation (unreviewed entries).

Member: cytochrome-c oxidase (EC 7.1.1.9). Genes: ctaD (HPO96_01635, A0A7Y4KVU8)
  4 Fe(II)-[cytochrome c] + O2 + 8 H(+)(in) = 4 Fe(III)-[cytochrome c] + 2 H2O + 4 H(+)(out) [RHEA:11436]
